Organism: Trifolium pratense
Source: MapMan bin assignment (PLAZA 5.0)

Methylcrotonoyl-CoA carboxylase heterodimer (2):
TPR.G12695, TPR.G25684

Hydroxymethylglutaryl-CoA lyase (2):
TPR.G11875, TPR.G643

Methylglutaconyl-CoA hydratase (1):
TPR.G10468

MapMan bin: Amino acid metabolism > degradation > branched-chain amino acid > leucine
Identifier: 4.2.7.5
Parent bin: Amino acid metabolism > degradation > branched-chain amino acid
Child terms with annotated genes: Amino acid metabolism > degradation > branched-chain amino acid > leucine > methylcrotonoyl-CoA carboxylase heterodimer (2); Amino acid metabolism > degradation > branched-chain amino acid > leucine > hydroxymethylglutaryl-CoA lyase (2); Amino acid metabolism > degradation > branched-chain amino acid > leucine > methylglutaconyl-CoA hydratase (1)
